MapMan bin: Vesicle trafficking > post-Golgi trafficking > coat protein recruiting > ARF-GTPase activation > class III ARF-GAP protein
Species: Schrenkiella parvula
Database: MapMan bin assignment (PLAZA 5.0)
Identifier: 22.3.2.3.3
Parent bin: Vesicle trafficking > post-Golgi trafficking > coat protein recruiting > ARF-GTPase activation

Genes assigned to this bin (2):
- Sp6g03720
- Sp7g19240
